7-cyano-7-deazaguanine biosynthesis in Liquorilactobacillus vini DSM 20605

Class: Purine metabolism. Proteins placed by automatic annotation (unreviewed entries).

Member: 6-carboxytetrahydropterin synthase (EC 4.1.2.50). Genes: FD21_GL002032 (A0A0R2C9Z7)
  7,8-dihydroneopterin 3'-triphosphate + H2O = 6-carboxy-5,6,7,8-tetrahydropterin + triphosphate + acetaldehyde + 2 H(+) [RHEA:27966]
Member: 7-cyano-7-deazaguanine synthase (EC 6.3.4.20). Genes: queC (FD21_GL001350, A0A0R2CMT1)
  7-carboxy-7-carbaguanine + NH4(+) + 2 ATP = 7-cyano-7-carbaguanine + 2 AMP + 2 diphosphate + 2 H(+) [RHEA:27982]
